Glutathione biosynthesis in Massilia polaris

Class: Sulfur metabolism. Proteins placed by automatic annotation (unreviewed entries).

Sub-pathway: glutathione from L-cysteine and L-glutamate
Step 1 of 2: glutamate--cysteine ligase (EC 6.3.2.2). Genes: gshA (HHL21_04665, A0A848HJL6)
  L-cysteine + L-glutamate + ATP = gamma-L-glutamyl-L-cysteine + ADP + phosphate + H(+) [RHEA:13285]
Step 2 of 2: glutathione synthase (EC 6.3.2.3). Genes: gshB (HHL21_19675, A0A848HPJ5)
  gamma-L-glutamyl-L-cysteine + glycine + ATP = glutathione + ADP + phosphate + H(+) [RHEA:13557]
